A KEGG organism pathway
Organism: Acinetobacter nosocomialis (Prokaryotes > Bacteria > other Gammaproteobacteria > Acinetobacter)
Genes are placed on KEGG's reference pathway by orthology. The organism may not use every step.

## Reaction sequence 1 (genes listed for only part of it)
Step 1: Palmitoyl-CoA => trans-Hexadec-2-enoyl-CoA. Palmitoyl-CoA + FAD <=> trans-Hexadec-2-enoyl-CoA + FADH2 (R01279, EC 1.3.8.7, 1.3.8.8, 1.3.99.-). Catalysed by acyl-CoA dehydrogenase: RR32_02555, RR32_08490, RR32_09790, RR32_12630; long-chain-acyl-CoA dehydrogenase: RR32_02325, RR32_06220; acyl-CoA dehydrogenase: RR32_05755.
Step 2: trans-Hexadec-2-enoyl-CoA <=> (S)-3-Hydroxyhexadecanoyl-CoA. (S)-3-Hydroxyhexadecanoyl-CoA <=> trans-Hexadec-2-enoyl-CoA + H2O (R04738, EC 4.2.1.17). Catalysed by enoyl-CoA hydratase: RR32_11140, RR32_11355, RR32_17495; 3-hydroxyacyl-CoA dehydrogenase / enoyl-CoA hydratase / 3-hydroxybutyryl-CoA epimerase: RR32_03115; 3-hydroxyacyl-CoA dehydrogenase / enoyl-CoA hydratase / 3-hydroxybutyryl-CoA epimerase / enoyl-CoA isomerase: fadB (RR32_16545).
Step 3: (S)-3-Hydroxyhexadecanoyl-CoA <=> 3-Oxopalmitoyl-CoA. (S)-3-Hydroxyhexadecanoyl-CoA + NAD+ <=> 3-Oxopalmitoyl-CoA + NADH + H+ (R04737, EC 1.1.1.35). Catalysed by 3-hydroxyacyl-CoA dehydrogenase / enoyl-CoA hydratase / 3-hydroxybutyryl-CoA epimerase: RR32_03115; 3-hydroxyacyl-CoA dehydrogenase / enoyl-CoA hydratase / 3-hydroxybutyryl-CoA epimerase / enoyl-CoA isomerase: fadB.
Step 4: 3-Oxopalmitoyl-CoA <=> Tetradecanoyl-CoA + Acetyl-CoA. Tetradecanoyl-CoA + Acetyl-CoA <=> CoA + 3-Oxopalmitoyl-CoA (R03991, EC 2.3.1.16). Catalysed by acetyl-CoA acyltransferase: fadA (RR32_16550).
Step 5: Tetradecanoyl-CoA => trans-Tetradec-2-enoyl-CoA. Tetradecanoyl-CoA + FAD <=> trans-Tetradec-2-enoyl-CoA + FADH2 (R03990, EC 1.3.8.7, 1.3.8.8, 1.3.99.-). Catalysed by acyl-CoA dehydrogenase: RR32_02555, RR32_08490, RR32_09790, RR32_12630; long-chain-acyl-CoA dehydrogenase: RR32_02325, RR32_06220; acyl-CoA dehydrogenase: RR32_05755.
Step 6: trans-Tetradec-2-enoyl-CoA <=> (S)-3-Hydroxytetradecanoyl-CoA. (S)-3-Hydroxytetradecanoyl-CoA <=> trans-Tetradec-2-enoyl-CoA + H2O (R04740, EC 4.2.1.17). Catalysed by enoyl-CoA hydratase: RR32_11140, RR32_11355, RR32_17495; 3-hydroxyacyl-CoA dehydrogenase / enoyl-CoA hydratase / 3-hydroxybutyryl-CoA epimerase: RR32_03115; 3-hydroxyacyl-CoA dehydrogenase / enoyl-CoA hydratase / 3-hydroxybutyryl-CoA epimerase / enoyl-CoA isomerase: fadB.
Step 7: (S)-3-Hydroxytetradecanoyl-CoA <=> 3-Oxotetradecanoyl-CoA. (S)-3-Hydroxytetradecanoyl-CoA + NAD+ <=> 3-Oxotetradecanoyl-CoA + NADH (R04739, EC 1.1.1.35). Catalysed by 3-hydroxyacyl-CoA dehydrogenase / enoyl-CoA hydratase / 3-hydroxybutyryl-CoA epimerase: RR32_03115; 3-hydroxyacyl-CoA dehydrogenase / enoyl-CoA hydratase / 3-hydroxybutyryl-CoA epimerase / enoyl-CoA isomerase: fadB.
Step 8: 3-Oxotetradecanoyl-CoA <=> Lauroyl-CoA + Acetyl-CoA. Lauroyl-CoA + Acetyl-CoA <=> CoA + 3-Oxotetradecanoyl-CoA (R03858, EC 2.3.1.16). Catalysed by acetyl-CoA acyltransferase: fadA.
Step 9: Lauroyl-CoA => 2-trans-Dodecenoyl-CoA. Lauroyl-CoA + FAD <=> 2-trans-Dodecenoyl-CoA + FADH2 (R03857, EC 1.3.8.7, 1.3.8.8, 1.3.99.-). Catalysed by acyl-CoA dehydrogenase: RR32_02555, RR32_08490, RR32_09790, RR32_12630; long-chain-acyl-CoA dehydrogenase: RR32_02325, RR32_06220; acyl-CoA dehydrogenase: RR32_05755.
Step 10: 2-trans-Dodecenoyl-CoA <=> (S)-3-Hydroxydodecanoyl-CoA. (S)-3-Hydroxydodecanoyl-CoA <=> 2-trans-Dodecenoyl-CoA + H2O (R04170, EC 4.2.1.17). Catalysed by enoyl-CoA hydratase: RR32_11140, RR32_11355, RR32_17495; 3-hydroxyacyl-CoA dehydrogenase / enoyl-CoA hydratase / 3-hydroxybutyryl-CoA epimerase: RR32_03115; 3-hydroxyacyl-CoA dehydrogenase / enoyl-CoA hydratase / 3-hydroxybutyryl-CoA epimerase / enoyl-CoA isomerase: fadB.
Step 11: (S)-3-Hydroxydodecanoyl-CoA <=> 3-Oxododecanoyl-CoA. (S)-3-Hydroxydodecanoyl-CoA + NAD+ <=> 3-Oxododecanoyl-CoA + NADH + H+ (R04741, EC 1.1.1.35). Catalysed by 3-hydroxyacyl-CoA dehydrogenase / enoyl-CoA hydratase / 3-hydroxybutyryl-CoA epimerase: RR32_03115; 3-hydroxyacyl-CoA dehydrogenase / enoyl-CoA hydratase / 3-hydroxybutyryl-CoA epimerase / enoyl-CoA isomerase: fadB.
Step 12: 3-Oxododecanoyl-CoA <=> Decanoyl-CoA + Acetyl-CoA. Decanoyl-CoA + Acetyl-CoA <=> CoA + 3-Oxododecanoyl-CoA (R04742, EC 2.3.1.16). Catalysed by acetyl-CoA acyltransferase: fadA.
Step 13: Decanoyl-CoA => trans-Dec-2-enoyl-CoA. Decanoyl-CoA + FAD <=> trans-Dec-2-enoyl-CoA + FADH2 (R04754, EC 1.3.8.7, 1.3.8.8, 1.3.99.-). Catalysed by acyl-CoA dehydrogenase: RR32_02555, RR32_08490, RR32_09790, RR32_12630; long-chain-acyl-CoA dehydrogenase: RR32_02325, RR32_06220; acyl-CoA dehydrogenase: RR32_05755.
Step 14: trans-Dec-2-enoyl-CoA <=> (S)-Hydroxydecanoyl-CoA. (S)-Hydroxydecanoyl-CoA <=> trans-Dec-2-enoyl-CoA + H2O (R04744, EC 4.2.1.17). Catalysed by enoyl-CoA hydratase: RR32_11140, RR32_11355, RR32_17495; 3-hydroxyacyl-CoA dehydrogenase / enoyl-CoA hydratase / 3-hydroxybutyryl-CoA epimerase: RR32_03115; 3-hydroxyacyl-CoA dehydrogenase / enoyl-CoA hydratase / 3-hydroxybutyryl-CoA epimerase / enoyl-CoA isomerase: fadB.
Step 15: (S)-Hydroxydecanoyl-CoA <=> 3-Oxodecanoyl-CoA. Reaction R04743. No gene is listed for this step.
Step 16: 3-Oxodecanoyl-CoA <=> Octanoyl-CoA + Acetyl-CoA. Octanoyl-CoA + Acetyl-CoA <=> CoA + 3-Oxodecanoyl-CoA (R03778, EC 2.3.1.16). Catalysed by acetyl-CoA acyltransferase: fadA.
Step 17: Octanoyl-CoA => trans-Oct-2-enoyl-CoA. Octanoyl-CoA + FAD <=> trans-Oct-2-enoyl-CoA + FADH2 (R03777, EC 1.3.8.7, 1.3.8.8, 1.3.99.-). Catalysed by acyl-CoA dehydrogenase: RR32_02555, RR32_08490, RR32_09790, RR32_12630; long-chain-acyl-CoA dehydrogenase: RR32_02325, RR32_06220; acyl-CoA dehydrogenase: RR32_05755.
Step 18: trans-Oct-2-enoyl-CoA <=> (S)-3-Hydroxyoctanoyl-CoA. (S)-3-Hydroxyoctanoyl-CoA <=> trans-Oct-2-enoyl-CoA + H2O (R04746, EC 4.2.1.17). Catalysed by enoyl-CoA hydratase: RR32_11140, RR32_11355, RR32_17495; 3-hydroxyacyl-CoA dehydrogenase / enoyl-CoA hydratase / 3-hydroxybutyryl-CoA epimerase: RR32_03115; 3-hydroxyacyl-CoA dehydrogenase / enoyl-CoA hydratase / 3-hydroxybutyryl-CoA epimerase / enoyl-CoA isomerase: fadB.
Step 19: (S)-3-Hydroxyoctanoyl-CoA <=> 3-Oxooctanoyl-CoA. (S)-3-Hydroxyoctanoyl-CoA + NAD+ <=> 3-Oxooctanoyl-CoA + NADH + H+ (R04745, EC 1.1.1.35). Catalysed by 3-hydroxyacyl-CoA dehydrogenase / enoyl-CoA hydratase / 3-hydroxybutyryl-CoA epimerase: RR32_03115; 3-hydroxyacyl-CoA dehydrogenase / enoyl-CoA hydratase / 3-hydroxybutyryl-CoA epimerase / enoyl-CoA isomerase: fadB.
Step 20: 3-Oxooctanoyl-CoA <=> Hexanoyl-CoA + Acetyl-CoA. Hexanoyl-CoA + Acetyl-CoA <=> CoA + 3-Oxooctanoyl-CoA (R04747, EC 2.3.1.16). Catalysed by acetyl-CoA acyltransferase: fadA.
Step 21: Hexanoyl-CoA => trans-Hex-2-enoyl-CoA. Hexanoyl-CoA + FAD <=> trans-Hex-2-enoyl-CoA + FADH2 (R04751, EC 1.3.8.1, 1.3.8.7, 1.3.8.8, 1.3.99.-). Catalysed by butyryl-CoA dehydrogenase: RR32_17500; acyl-CoA dehydrogenase: RR32_02555, RR32_08490, RR32_09790, RR32_12630; long-chain-acyl-CoA dehydrogenase: RR32_02325, RR32_06220; acyl-CoA dehydrogenase: RR32_05755.
Step 22: trans-Hex-2-enoyl-CoA <=> (S)-Hydroxyhexanoyl-CoA. (S)-Hydroxyhexanoyl-CoA <=> trans-Hex-2-enoyl-CoA + H2O (R04749, EC 4.2.1.17). Catalysed by enoyl-CoA hydratase: RR32_11140, RR32_11355, RR32_17495; 3-hydroxyacyl-CoA dehydrogenase / enoyl-CoA hydratase / 3-hydroxybutyryl-CoA epimerase: RR32_03115; 3-hydroxyacyl-CoA dehydrogenase / enoyl-CoA hydratase / 3-hydroxybutyryl-CoA epimerase / enoyl-CoA isomerase: fadB.
Step 23: (S)-Hydroxyhexanoyl-CoA <=> 3-Oxohexanoyl-CoA. (S)-Hydroxyhexanoyl-CoA + NAD+ <=> 3-Oxohexanoyl-CoA + NADH + H+ (R04748, EC 1.1.1.35). Catalysed by 3-hydroxyacyl-CoA dehydrogenase / enoyl-CoA hydratase / 3-hydroxybutyryl-CoA epimerase: RR32_03115; 3-hydroxyacyl-CoA dehydrogenase / enoyl-CoA hydratase / 3-hydroxybutyryl-CoA epimerase / enoyl-CoA isomerase: fadB.
Step 24: 3-Oxohexanoyl-CoA <=> Butanoyl-CoA + Acetyl-CoA. Acetyl-CoA + Butanoyl-CoA <=> CoA + 3-Oxohexanoyl-CoA (R01177, EC 2.3.1.16, 2.3.1.9). Catalysed by acetyl-CoA C-acetyltransferase: RR32_03120, RR32_03165, RR32_07600, RR32_09355; acetyl-CoA acyltransferase: fadA.
Step 25: Butanoyl-CoA => Crotonoyl-CoA. Butanoyl-CoA + FAD <=> FADH2 + Crotonoyl-CoA (R01175, EC 1.3.8.1, 1.3.8.7, 1.3.99.-). Catalysed by butyryl-CoA dehydrogenase: RR32_17500; acyl-CoA dehydrogenase: RR32_02555, RR32_08490, RR32_09790, RR32_12630; acyl-CoA dehydrogenase: RR32_05755.
Step 26: Crotonoyl-CoA <=> (S)-3-Hydroxybutanoyl-CoA. (S)-3-Hydroxybutanoyl-CoA <=> Crotonoyl-CoA + H2O (R03026, EC 4.2.1.17). Catalysed by enoyl-CoA hydratase: RR32_11140, RR32_11355, RR32_17495; 3-hydroxyacyl-CoA dehydrogenase / enoyl-CoA hydratase / 3-hydroxybutyryl-CoA epimerase: RR32_03115; 3-hydroxyacyl-CoA dehydrogenase / enoyl-CoA hydratase / 3-hydroxybutyryl-CoA epimerase / enoyl-CoA isomerase: fadB.
Step 27: (S)-3-Hydroxybutanoyl-CoA <=> Acetoacetyl-CoA. (S)-3-Hydroxybutanoyl-CoA + NAD+ <=> Acetoacetyl-CoA + NADH + H+ (R01975, EC 1.1.1.35). Catalysed by 3-hydroxyacyl-CoA dehydrogenase / enoyl-CoA hydratase / 3-hydroxybutyryl-CoA epimerase: RR32_03115; 3-hydroxyacyl-CoA dehydrogenase / enoyl-CoA hydratase / 3-hydroxybutyryl-CoA epimerase / enoyl-CoA isomerase: fadB.
Step 28: Acetoacetyl-CoA <=> Acetyl-CoA. 2 Acetyl-CoA <=> CoA + Acetoacetyl-CoA (R00238, EC 2.3.1.16, 2.3.1.9). Catalysed by acetyl-CoA C-acetyltransferase: RR32_03120, RR32_03165, RR32_07600, RR32_09355; acetyl-CoA acyltransferase: fadA.

## Further reactions
  Hexadecanoic acid <=> Palmitoyl-CoA. ATP + Hexadecanoic acid + CoA <=> AMP + Palmitoyl-CoA + Diphosphate (R01280, EC 6.2.1.3). Catalysed by long-chain-fatty-acid---CoA ligase: RR32_17015.
  (S)-3-Hydroxybutanoyl-CoA <=> (R)-3-Hydroxybutanoyl-CoA (R03276, EC 5.1.2.3). Catalysed by 3-hydroxyacyl-CoA dehydrogenase / enoyl-CoA hydratase / 3-hydroxybutyryl-CoA epimerase: RR32_03115; 3-hydroxyacyl-CoA dehydrogenase / enoyl-CoA hydratase / 3-hydroxybutyryl-CoA epimerase / enoyl-CoA isomerase: fadB.
  Glutaryl-CoA => Crotonoyl-CoA. Glutaryl-CoA + FAD <=> FADH2 + Crotonoyl-CoA + CO2 (R02487, EC 1.3.8.6). Catalysed by glutaryl-CoA dehydrogenase: RR32_14720.
  cis,cis-3,6-Dodecadienoyl-CoA <=> trans,cis-Lauro-2,6-dienoyl-CoA (R04756, EC 5.3.3.8). Catalysed by 3-hydroxyacyl-CoA dehydrogenase / enoyl-CoA hydratase / 3-hydroxybutyryl-CoA epimerase / enoyl-CoA isomerase: fadB.
  Primary alcohol <=> Aldehyde. Primary alcohol + NAD+ <=> Aldehyde + NADH + H+ (R00623, EC 1.1.1.1). Catalysed by S-(hydroxymethyl)glutathione dehydrogenase / alcohol dehydrogenase: RR32_09050, RR32_18300; alcohol dehydrogenase: RR32_07350.
  Fatty acid => omega-Hydroxy fatty acid. Fatty acid + Oxygen + 2 Reduced rubredoxin + 2 H+ <=> omega-Hydroxy fatty acid + 2 Oxidized rubredoxin + H2O (R01347, EC 1.14.15.3). Catalysed by alkane 1-monooxygenase: RR32_09795.
  Oxidized rubredoxin => Reduced rubredoxin. 2 Reduced rubredoxin + NAD+ + H+ <=> 2 Oxidized rubredoxin + NADH (R02000, EC 1.18.1.1, 1.18.1.3). Catalysed by 3-phenylpropionate/trans-cinnamate dioxygenase ferredoxin reductase component: RR32_13380; rubredoxin---NAD+ reductase: RR32_13185.
  Reduced rubredoxin + Alkane => Primary alcohol + Oxidized rubredoxin. Alkane + 2 Reduced rubredoxin + Oxygen + 2 H+ <=> 2 Oxidized rubredoxin + Primary alcohol + H2O (R02281, EC 1.14.15.3). Catalysed by alkane 1-monooxygenase: RR32_09795.

## Compounds on the reference map, across all species
CoA; Acetyl-CoA; Aldehyde; Butanoyl-CoA; Palmitoyl-CoA; Fatty acid; Primary alcohol; Acyl-carrier protein; Hexadecanoic acid; Acetoacetyl-CoA; Reduced rubredoxin; Oxidized rubredoxin; Glutarate; Hexadecanal; Glutaryl-CoA; Long-chain fatty acid; 1-Hexadecanol; Crotonoyl-CoA; (S)-3-Hydroxybutanoyl-CoA; Alkane; Lauroyl-CoA; Octanoyl-CoA; Tetradecanoyl-CoA; L-Palmitoylcarnitine; 2-trans-Dodecenoyl-CoA; omega-Hydroxy fatty acid; (R)-3-Hydroxybutanoyl-CoA; alpha-Hydroxy fatty acid; (S)-3-Hydroxyhexadecanoyl-CoA; 3-Oxopalmitoyl-CoA; (S)-3-Hydroxytetradecanoyl-CoA; 3-Oxotetradecanoyl-CoA; (S)-3-Hydroxydodecanoyl-CoA; 3-Oxododecanoyl-CoA; (S)-Hydroxydecanoyl-CoA; 3-Oxodecanoyl-CoA; (S)-3-Hydroxyoctanoyl-CoA; 3-Oxooctanoyl-CoA; (S)-Hydroxyhexanoyl-CoA; 3-Oxohexanoyl-CoA; Hexanoyl-CoA; trans-Hex-2-enoyl-CoA; trans-Hexadec-2-enoyl-CoA; trans-Tetradec-2-enoyl-CoA; Decanoyl-CoA; trans-Dec-2-enoyl-CoA; trans-Oct-2-enoyl-CoA; trans,cis-Lauro-2,6-dienoyl-CoA; cis,cis-3,6-Dodecadienoyl-CoA; Long-chain acyl-[acyl-carrier protein]

Name of this pathway: Fatty acid degradation - Acinetobacter nosocomialis
KEGG pathway ano00071
Class: Metabolism > Lipid metabolism

## Modules complete in this genome
  beta-Oxidation, acyl-CoA synthesis (M00086)
  beta-Oxidation (M00087)

## Related pathways
  Citrate cycle (TCA cycle); Fatty acid biosynthesis; Glycerolipid metabolism; Glyoxylate and dicarboxylate metabolism; Butanoate metabolism
